Glycerophospholipid metabolism in Psychrobacter luti

Class: Membrane lipid metabolism. Proteins placed by automatic annotation (unreviewed entries).

Member: glycerol-3-phosphate dehydrogenase [NAD(P)(+)] (EC 1.1.1.94); glycerol-3-phosphate dehydrogenase (NAD(+)) (EC 1.1.1.8). Genes: gpsA (FHS24_000117, A0A839TAZ5)
  sn-glycerol 3-phosphate + NAD(+) = dihydroxyacetone phosphate + NADH + H(+) [RHEA:11092]
  sn-glycerol 3-phosphate + NADP(+) = dihydroxyacetone phosphate + NADPH + H(+) [RHEA:11096]
